Lipoprotein biosynthesis (signal peptide cleavage) in Avibacterium avium

Class: Protein modification. Proteins placed by automatic annotation (unreviewed entries).

Other members. Genes: lspA (NCTC11297_02099, A0A379AV90)
